CDK-mediated phosphorylation and removal of Cdc6

Organism: Rattus norvegicus
Source: Reactome R-RNO-69017

Inferred computationally, by protein orthology, from the curated human pathway; names of forms and residue numbers follow that pathway's proteins.

Parent pathway: Switching of origins to a post-replicative state

References, PMID: 12045100, 11046155

Steps in order:

Step 1. Cdc6 protein is phosphorylated by CDK
Equation: ATP + CDC6 => p-CDC6 + ADP
Location: nucleoplasm
Catalyst: CCNA:p-T160-CDK2,CCNE:p-T160-CDK2, cyclin-dependent protein serine/threonine kinase activity (EC 2.7.11.22)
Where:
  p-CDC6: with phosphorylated residue
  CCNA:p-T160-CDK2,CCNE:p-T160-CDK2 = any of CCNA:p-T160-CDK2, Cyclin E:p-T160-CDK2
  CCNA:p-T160-CDK2 = complex of p-T160-CDK2 (Cdk2), CCNA
  p-T160-CDK2 (Cdk2): with O-phospho-L-threonine at 160
  CCNA = any of CCNA1, CCNA2
  Cyclin E:p-T160-CDK2 = complex of p-T160-CDK2 (Cdk2), Cyclin E
  Cyclin E = any of CCNE1, CCNE2
References, PMID: 10339564
Leads to: step 2

Step 2. Phosphorylated Cdc6 is exported from the nucleus
Equation: p-CDC6 [nucleoplasm] => p-CDC6 [cytosol]
References, PMID: 10339564
Leads to: step 3

Step 3. Cytoplasmic phosphorylated Cdc6 is ubiquitinated by the anaphase-promoting complex
Equation: ubiquitin + ATP + p-CDC6 => ubiquitinated Cdc6
Location: cytosol
Catalyst: phospho-APC/C:Cdh1 complex, ubiquitin protein ligase activity (EC 2.3.2.-)
Where:
  ubiquitin = any of Uba52(1-76), Ubc(1-76), UBB(1-76), Rps27a(1-76)
  ubiquitinated Cdc6 = complex of ubiquitin, CDC6
  phospho-APC/C:Cdh1 complex = complex of phosphorylated anaphase promoting complex (APC/C), FZR1
  phosphorylated anaphase promoting complex (APC/C) = complex of CDC26, CDC16, ANAPC4, CDC23, UBE2D1, Anapc15, UBE2E1, Anapc16, UBE2S, ANAPC1, Ghost homologue of ANAPC11, UBE2C, CDC27, ANAPC7, ANAPC2, ANAPC5, ANAPC10 homologue B5DEP3
References, PMID: 10995389
Leads to: step 4

Step 4. Ubiquitinated Cdc6 is degraded by the proteasome
Equation: ubiquitinated Cdc6 => ubiquitin
Location: cytosol
Catalyst: 26S proteasome, endopeptidase activity
Where:
  26S proteasome = complex of 20S core particle, 19S regulatory particle
  20S core particle = complex of 2 20S CP outer ring, 2 20S CP inner ring
  20S CP outer ring = complex of PSMA2, PSMA4, PSMA3, PSMA5, PSMA7, PSMA6, PSMA1
  20S CP inner ring = complex of PSMB2, PSMB4, PSMB1, Homologues of PSMB6, PSMB3, PSMB5, PSMB7
  Homologues of PSMB6 = any of Psmb6l1(35-239), PSMB6
  19S regulatory particle = complex of 19S RP base, 19S RP lid
  19S RP base = complex of PSMC2:PSMC1:PSMD2, ADRM1, PSMC4:PSMC5, PSMC3:PSMC6, PSMD1
  PSMC2:PSMC1:PSMD2 = complex of PSMC2:PSMC1, PSMD2
  PSMC2:PSMC1 = complex of PSMC1, PSMC2
  PSMC4:PSMC5 = complex of PSMC5, PSMC4
  PSMC3:PSMC6 = complex of PSMC3, Ghost homologue of PSMC6
  19S RP lid = complex of PSMD8, 19S RP lid particle 2
  19S RP lid particle 2 = complex of 19S RP Lid Module 1, 19S RP lid particle 3
  19S RP Lid Module 1 = complex of PSMD11, PSMD7:PSMD12:PSMD13:PSMD14
  PSMD7:PSMD12:PSMD13:PSMD14 = complex of PSMD12, PSMD13, Q4V8E2, PSMD7
  19S RP lid particle 3 = complex of A0A8I5ZNE7, Ghost homologue of SEM1, PSMD6
References, PMID: 11046155

Genes (58): A0A8I5ZNE7, Adrm1, Anapc1, Anapc15, Anapc16, Anapc2, Anapc4, Anapc5, Anapc7, B5DEP3, Ccna1, Ccna2, Ccne1, Ccne2, Cdc16, Cdc23, Cdc26, Cdc27, Cdc6, Cdk2, Fzr1, Psma1, Psma2, Psma3, Psma4, Psma5, Psma6, Psma7, Psmb1, Psmb2, Psmb3, Psmb4, Psmb5, Psmb6, Psmb6l1, Psmb7, Psmc1, Psmc2, Psmc3, Psmc4, Psmc5, Psmd1, Psmd11, Psmd12, Psmd13, Psmd2, Psmd6, Psmd7, Psmd8, Q4V8E2, Rps27a, Uba52, Ubb, Ubc, Ube2c, Ube2d1, Ube2e1, Ube2s